mycolyl-arabinogalactan-peptidoglycan complex biosynthesis in Paragemmobacter aquarius
Subsystem of Gemmobacter-aquarius (paromita98/RECONSTRUCTION-OF-GENOME-SCALE-METABOLIC-MODEL), a genome-scale metabolic model of Paragemmobacter aquarius. It holds 4 reactions and 2 genes.

1. UDPglucose 4-epimerase (rxn00214_c0), EC 5.1.3.2
   UDP-glucose <=> UDP-galactose  (cytosol)
   Genes: NZ_CP028918_1_704330_705280

2. UDP-D-galactopyranose furanomutase (rxn00358_c0), EC 5.4.99.9
   UDP-galactose <=> UDP-D-galacto-1,4-furanose  (cytosol)
   Genes: NZ_CP028918_1_2213997_2212939

3. UDP-N-acetyl-D-glucosamine 4-epimerase (rxn00295_c0), EC 5.1.3.2
   UDP-N-acetylglucosamine <=> UDP-N-acetyl-D-galactosamine  (cytosol)
   Genes: NZ_CP028918_1_704330_705280

4. dTDPglucose 4-epimerase (rxn02138_c0), EC 5.1.3.2
   dTDPglucose <=> dTDP-galactose  (cytosol)
   Genes: NZ_CP028918_1_704330_705280